Organism: Agrobacterium tomkonis CFBP 6623. Proteins placed by automatic annotation (unreviewed entries).

Sub-pathway: UDP-N-acetyl-alpha-D-glucosamine from N-acetyl-alpha-D-glucosamine 1-phosphate
Step 1 of 1: UDP-N-acetylglucosamine diphosphorylase (EC 2.7.7.23); glucosamine-1-phosphate N-acetyltransferase (EC 2.3.1.157). Genes: glmU (AGR3A_Cc190059, A0A1S7P0L5)
  N-acetyl-alpha-D-glucosamine 1-phosphate + UTP + H(+) = UDP-N-acetyl-alpha-D-glucosamine + diphosphate [RHEA:13509]
  alpha-D-glucosamine 1-phosphate + acetyl-CoA = N-acetyl-alpha-D-glucosamine 1-phosphate + CoA + H(+) [RHEA:13725]

Pathway: UDP-N-acetyl-alpha-D-glucosamine biosynthesis (nucleotide-sugar biosynthesis) in Agrobacterium tomkonis CFBP 6623.
